D-mannose degradation

Organism: Brassica rapa ssp. Pekinensis
Source: ChinesecabbageCyc enzyme list, placed on PMN pathways by enzyme name (computationally predicted pathway/genome database)

Identifier: MANNCAT-PWY
Pathway class: D-Mannose-Degradation
Linked pathways: β-D-fructofuranose 6-phosphate -> glycolysis II (from fructose 6-phosphate)
Evidence in the reference record: experimental

Summary (from the reference record of this pathway):
Note: The existence of this pathway has been computationally predicted in more than one plant species. The set of predicted target species can be identified by clicking on the computer icon in the upper right corner of the pathway page and reading the CURATOR11 references. Preliminary reviews by PMN curators, based on various criteria, indicate that the pathway might be relevant in the predicted target species. Nevertheless, experimental evidence to support the existence of this pathway in these species was not found through a literature scan. General Information: There is no convincing evidence for the occurence of free mannose in plants other than during the breakdown of reserve mannans of seeds and the storage mannans of certain vegetative organs. Release of free mannose from storage polymers requires the cooperative activity of α-glycosidases, β-mannanases and β-mannosidases (for review, see ). Nevertheless, D-mannose is a common constituent of carbohydrates and glycoproteins in the cell wall. Following a study of two hexokinases (HKs) in spinach (hexokinases I and II), which were shown to have very low apparent Km values for mannose and high mannokinase activity, it was postulated that those enzymes might contribute to an apparent lack of free mannose in green leaves. In general, mannose is transported into the cell and phosphorylated by HK with an efficiency comparable to glucose. However, the metabolism of α-D-mannose 6-phosphate by either hexose phosphate isomerase (as depicted in this pathway; EC 5.3.1.8) or hexose-6-phosphate dehydrogenase is inefficient (for review, see [PMID 7827498]).

Reaction steps:
1. an [HPr protein]-Nπ-phospho-L-histidine [in] + D-mannopyranose [out] => D-mannopyranose 6-phosphate [in] + an [HPr]-L-histidine [in] (EC 2.7.1.191; TRANS-RXN-165; location: inner membrane (sensu Gram-negative Bacteria))
   no enzyme is linked to this step in the database
2. D-mannopyranose 6-phosphate <=> β-D-fructofuranose 6-phosphate (EC 5.3.1.8; MANNPISOM-RXN)
   enzyme: mannose-6-phosphate isomerase, encoded by BRAA05G042410.3.5C, BRAA01G045290.3.5C, BRAA02G017880.3.5C

Genes (3): BRAA05G042410.3.5C, BRAA01G045290.3.5C, BRAA02G017880.3.5C
